Organism: Rubellimicrobium roseum. Proteins placed by automatic annotation (unreviewed entries).

Sub-pathway: L-alanine and anthranilate from L-kynurenine
Step 1 of 1: kynureninase (EC 3.7.1.3). Genes: kynU (FHG71_05080, A0A5C4NMC6)
  L-kynurenine + H2O = anthranilate + L-alanine + H(+) [RHEA:16813]
  3-hydroxy-L-kynurenine + H2O = 3-hydroxyanthranilate + L-alanine + H(+) [RHEA:25143]

Pathway: L-kynurenine degradation (amino-acid degradation) in Rubellimicrobium roseum.
